Organism: Paenibacillus silvestris. Proteins placed by automatic annotation (unreviewed entries).

Member: glycerol-3-phosphate dehydrogenase [NAD(P)(+)] (EC 1.1.1.94); glycerol-3-phosphate dehydrogenase (NAD(+)) (EC 1.1.1.8). Genes: gpsA (GQF01_19905, A0A6L8V4A8)
  sn-glycerol 3-phosphate + NAD(+) = dihydroxyacetone phosphate + NADH + H(+) [RHEA:11092]
  sn-glycerol 3-phosphate + NADP(+) = dihydroxyacetone phosphate + NADPH + H(+) [RHEA:11096]
Member: glycerol-3-phosphate dehydrogenase [NAD(P)(+)] (EC 1.1.1.94). Genes: GQF01_32235 (A0A6L8V920)
  sn-glycerol 3-phosphate + NADP(+) = dihydroxyacetone phosphate + NADPH + H(+) [RHEA:11096]
Member: heptaprenylglyceryl phosphate synthase (EC 2.5.1.n9). Genes: pcrB (GQF01_26825, A0A6L8V7V8)
  sn-glycerol 1-phosphate + all-trans-heptaprenyl diphosphate = 3-heptaprenyl-sn-glycero-1-phosphate + diphosphate [RHEA:33495]

Pathway: glycerophospholipid metabolism (membrane lipid metabolism) in Paenibacillus silvestris.
